beta-Alanine metabolism - Fusobacterium nucleatum subsp. nucleatum ATCC 25586
KEGG pathway fnu00410
Organism: Fusobacterium nucleatum subsp. nucleatum ATCC 25586 (Prokaryotes > Bacteria > Fusobacteriota > Fusobacterium)
Genes are placed on KEGG's reference pathway by orthology. The organism may not use every step.
Class: Metabolism > Metabolism of other amino acids

Reactions
Propanoyl-CoA <=> Propenoyl-CoA. Electron-transferring flavoprotein + Propanoyl-CoA <=> Reduced electron-transferring flavoprotein + Propenoyl-CoA (R04432, EC 1.3.8.1). Catalysed by butyryl-CoA dehydrogenase: FN1535, FN1424, FN0783.
3-Aminopropanal => beta-Alanine. 3-Aminopropanal + NAD+ + H2O <=> beta-Alanine + NADH + H+ (R00904, EC 1.2.1.3). Catalysed by aldehyde dehydrogenase (NAD+): FN0454.
4-Aminobutyraldehyde => 4-Aminobutanoate. 4-Aminobutyraldehyde + NAD+ + H2O <=> 4-Aminobutanoate + NADH + H+ (R02549, EC 1.2.1.3). Catalysed by aldehyde dehydrogenase (NAD+): FN0454.
